Organism: Anser cygnoides. Proteins placed by automatic annotation (unreviewed entries).

Sub-pathway: (S)-dihydroorotate from bicarbonate
Step 2 of 3: aspartate carbamoyltransferase (EC 2.1.3.2); carbamoyl-phosphate synthase (glutamine-hydrolyzing) (EC 6.3.5.5); carbamoyl-phosphate synthase (ammonia) (EC 6.3.4.16); glutaminase (EC 3.5.1.2). Genes: CAD (A0A8B9EB62)
  carbamoyl phosphate + L-aspartate = N-carbamoyl-L-aspartate + phosphate + H(+) [RHEA:20013]
  hydrogencarbonate + L-glutamine + 2 ATP + H2O = carbamoyl phosphate + L-glutamate + 2 ADP + phosphate + 2 H(+) [RHEA:18633]
  hydrogencarbonate + NH4(+) + 2 ATP = carbamoyl phosphate + 2 ADP + phosphate + 2 H(+) [RHEA:18029]
  L-glutamine + H2O = L-glutamate + NH4(+) [RHEA:15889]

Sub-pathway: orotate from (S)-dihydroorotate (quinone route)
Step 1 of 1: dihydroorotate dehydrogenase (quinone) (EC 1.3.5.2). Genes: DHODH (A0A8B9EH11)
  (S)-dihydroorotate + a quinone = orotate + a quinol [RHEA:30187]

Sub-pathway: UMP from orotate
Step 2 of 2: orotidine-5'-phosphate decarboxylase (EC 4.1.1.23); orotate phosphoribosyltransferase (EC 2.4.2.10). Genes: UMPS (A0A8B9EBS6)
  orotidine 5'-phosphate + H(+) = UMP + CO2 [RHEA:11596]
  orotidine 5'-phosphate + diphosphate = orotate + 5-phospho-alpha-D-ribose 1-diphosphate [RHEA:10380]

Pathway: UMP biosynthesis via de novo pathway (pyrimidine metabolism) in Anser cygnoides.
